# Phenylalanine metabolism - Anoxybacillus gonensis
KEGG pathway agn00360
Organism: Anoxybacillus gonensis (Prokaryotes > Bacteria > Bacilli > Anoxybacillus)
Genes are placed on KEGG's reference pathway by orthology. The organism may not use every step.
Only part of this genome's gene assignments is listed here.
Class: Metabolism > Amino acid metabolism

[Reactions]
  (3S)-3-Hydroxyadipyl-CoA => 3-Oxoadipyl-CoA. (3S)-3-Hydroxyadipyl-CoA + NAD+ <=> 3-Oxoadipyl-CoA + NADH + H+ (R06941, EC 1.1.1.157). Catalysed by 3-hydroxybutyryl-CoA dehydrogenase: AFK25_06830, AFK25_14015.
  Phenylpyruvate <=> L-Phenylalanine. L-Phenylalanine + 2-Oxoglutarate <=> Phenylpyruvate + L-Glutamate (R00694, EC 2.6.1.1, 2.6.1.9). Catalysed by aspartate aminotransferase: AFK25_08750; histidinol-phosphate aminotransferase: AFK25_08875.
  L-Phenylalanine => 2-Phenylacetamide. L-Phenylalanine + Oxygen <=> 2-Phenylacetamide + CO2 (R00698, EC 1.11.1.21). Catalysed by catalase-peroxidase: AFK25_08500.
